L-histidine biosynthesis in Marinobacter panjinensis

Class: Amino-acid biosynthesis. Proteins placed by automatic annotation (unreviewed entries).

Sub-pathway: L-histidine from 5-phospho-alpha-D-ribose 1-diphosphate
Step 1 of 9: ATP phosphoribosyltransferase (EC 2.4.2.17). Genes: hisG (FDP08_06100, A0A4U6R2B6)
  1-(5-phospho-beta-D-ribosyl)-ATP + diphosphate = 5-phospho-alpha-D-ribose 1-diphosphate + ATP [RHEA:18473]
Step 2 of 9: phosphoribosyl-ATP diphosphatase (EC 3.6.1.31). Genes: hisE (FDP08_10040, A0A4U6R410)
  1-(5-phospho-beta-D-ribosyl)-ATP + H2O = 1-(5-phospho-beta-D-ribosyl)-5'-AMP + diphosphate + H(+) [RHEA:22828]
Step 3 of 9: phosphoribosyl-AMP cyclohydrolase (EC 3.5.4.19); phosphoribosyl-ATP diphosphatase (EC 3.6.1.31). Genes: hisI (FDP08_10035, A0A4U6R4A4)
  1-(5-phospho-beta-D-ribosyl)-5'-AMP + H2O = 1-(5-phospho-beta-D-ribosyl)-5-[(5-phospho-beta-D-ribosylamino)methylideneamino]imidazole-4-carboxamide [RHEA:20049]
  1-(5-phospho-beta-D-ribosyl)-ATP + H2O = 1-(5-phospho-beta-D-ribosyl)-5'-AMP + diphosphate + H(+) [RHEA:22828]
Step 4 of 9: 1-(5-phosphoribosyl)-5-[(5-phosphoribosylamino)methylideneamino]imidazole-4-carboxamide isomerase (EC 5.3.1.16). Genes: hisA (FDP08_09215, A0A4U6R3Y4)
  1-(5-phospho-beta-D-ribosyl)-5-[(5-phospho-beta-D-ribosylamino)methylideneamino]imidazole-4-carboxamide = 5-[(5-phospho-1-deoxy-D-ribulos-1-ylimino)methylamino]-1-(5-phospho-beta-D-ribosyl)imidazole-4-carboxamide [RHEA:15469]
Step 5 of 9: imidazole glycerol-phosphate synthase (EC 4.3.2.10). Genes: hisF (FDP08_09210, A0A4U6R5P7)
  5-[(5-phospho-1-deoxy-D-ribulos-1-ylimino)methylamino]-1-(5-phospho-beta-D-ribosyl)imidazole-4-carboxamide + L-glutamine = D-erythro-1-(imidazol-4-yl)glycerol 3-phosphate + 5-amino-1-(5-phospho-beta-D-ribosyl)imidazole-4-carboxamide + L-glutamate + H(+) [RHEA:24793]
Step 5 of 9: imidazole glycerol-phosphate synthase (EC 4.3.2.10); glutaminase (EC 3.5.1.2). Genes: hisH (FDP08_09220, A0A4U6R3P8)
  5-[(5-phospho-1-deoxy-D-ribulos-1-ylimino)methylamino]-1-(5-phospho-beta-D-ribosyl)imidazole-4-carboxamide + L-glutamine = D-erythro-1-(imidazol-4-yl)glycerol 3-phosphate + 5-amino-1-(5-phospho-beta-D-ribosyl)imidazole-4-carboxamide + L-glutamate + H(+) [RHEA:24793]
  L-glutamine + H2O = L-glutamate + NH4(+) [RHEA:15889]
Step 6 of 9: imidazoleglycerol-phosphate dehydratase (EC 4.2.1.19). Genes: hisB (FDP08_09225, A0A4U6R473)
  D-erythro-1-(imidazol-4-yl)glycerol 3-phosphate = 3-(imidazol-4-yl)-2-oxopropyl phosphate + H2O [RHEA:11040]
Step 7 of 9: histidinol-phosphate transaminase (EC 2.6.1.9). Genes: hisC (FDP08_00610, A0A4U6R1P7), hisC (FDP08_06090, A0A4U6R480)
  L-histidinol phosphate + 2-oxoglutarate = 3-(imidazol-4-yl)-2-oxopropyl phosphate + L-glutamate [RHEA:23744]
Step 9 of 9: histidinol dehydrogenase (EC 1.1.1.23). Genes: hisD (FDP08_06095, A0A4U6R2I1)
  L-histidinol + 2 NAD(+) + H2O = L-histidine + 2 NADH + 3 H(+) [RHEA:20641]

Not placed at a step:
Other members. Genes: hisZ (FDP08_06420, A0A4U6R2M9)
